# Pyruvate metabolism - Lysinibacter sp. HNR
KEGG pathway lyh00620
Organism: Lysinibacter sp. HNR (Prokaryotes > Bacteria > Actinomycetota > Lysinibacter)
Genes are placed on KEGG's reference pathway by orthology. The organism may not use every step.
Only part of this genome's gene assignments is listed here.
Class: Metabolism > Carbohydrate metabolism

Pyruvate oxidation, pyruvate => acetyl-CoA (module M00307, complete in this genome)
1) Pyruvate + Thiamin diphosphate => 2-(alpha-Hydroxyethyl)thiamine diphosphate. Pyruvate + Thiamin diphosphate <=> 2-(alpha-Hydroxyethyl)thiamine diphosphate + CO2 (R00014, EC 1.2.4.1). Catalysed by pyruvate dehydrogenase E1 component: aceE (FrondiHNR_06510).
2) 2-(alpha-Hydroxyethyl)thiamine diphosphate + Enzyme N6-(lipoyl)lysine <=> [Dihydrolipoyllysine-residue acetyltransferase] S-acetyldihydrolipoyllysine + Thiamin diphosphate (R03270, EC 1.2.4.1). Catalysed by pyruvate dehydrogenase E1 component: aceE.
3) [Dihydrolipoyllysine-residue acetyltransferase] S-acetyldihydrolipoyllysine <=> Acetyl-CoA + Enzyme N6-(dihydrolipoyl)lysine. Acetyl-CoA + Enzyme N6-(dihydrolipoyl)lysine <=> CoA + [Dihydrolipoyllysine-residue acetyltransferase] S-acetyldihydrolipoyllysine (R02569, EC 2.3.1.12). Catalysed by pyruvate dehydrogenase E2 component (dihydrolipoyllysine-residue acetyltransferase): sucB (FrondiHNR_06630).
  Alternative to steps 1-3: Pyruvate => Acetyl-CoA. Pyruvate + CoA + NAD+ <=> Acetyl-CoA + CO2 + NADH + H+ (R00209, EC 1.2.1.104). Catalysed by pyruvate dehydrogenase E1 component: aceE; dihydrolipoyl dehydrogenase: lpdA (FrondiHNR_06635); pyruvate dehydrogenase E2 component (dihydrolipoyllysine-residue acetyltransferase): sucB.
4) Enzyme N6-(dihydrolipoyl)lysine <=> Enzyme N6-(lipoyl)lysine. Enzyme N6-(dihydrolipoyl)lysine + NAD+ <=> Enzyme N6-(lipoyl)lysine + NADH + H+ (R07618, EC 1.8.1.4). Catalysed by dihydrolipoyl dehydrogenase: lpdA.

Phosphate acetyltransferase-acetate kinase pathway, acetyl-CoA => acetate (module M00579, complete in this genome)
1) Acetyl-CoA <=> Acetyl phosphate. Acetyl-CoA + Orthophosphate <=> CoA + Acetyl phosphate (R00230, EC 2.3.1.8). Catalysed by phosphate acetyltransferase: pta (FrondiHNR_11715).
2) Acetyl phosphate <=> Acetate. ATP + Acetate <=> ADP + Acetyl phosphate (R00315, EC 2.7.2.1). Catalysed by acetate kinase: FrondiHNR_11710.

Further reactions
  Oxaloacetate <=> (S)-Malate. (S)-Malate + NAD+ <=> Oxaloacetate + NADH + H+ (R00342, EC 1.1.1.37). Catalysed by malate dehydrogenase: FrondiHNR_01445.
  Phosphoenolpyruvate => Pyruvate. ATP + Pyruvate <=> ADP + Phosphoenolpyruvate (R00200, EC 2.7.1.40). Catalysed by pyruvate kinase: pyk (FrondiHNR_07605).
  Acetate <=> Acetyl adenylate. ATP + Acetate <=> Diphosphate + Acetyl adenylate (R00316, EC 6.2.1.1). Catalysed by acetyl-CoA synthetase: acs (FrondiHNR_11665).
  Acetyl adenylate <=> Acetyl-CoA. Acetyl adenylate + CoA <=> AMP + Acetyl-CoA (R00236, EC 6.2.1.1). Catalysed by acetyl-CoA synthetase: acs.
  Acetyl-CoA => Acetoacetyl-CoA. 2 Acetyl-CoA <=> CoA + Acetoacetyl-CoA (R00238, EC 2.3.1.9). Catalysed by acetyl-CoA C-acetyltransferase: FrondiHNR_02945, FrondiHNR_10555.
  Pyruvate => Oxaloacetate. ATP + Pyruvate + HCO3- <=> ADP + Orthophosphate + Oxaloacetate (R00344, EC 6.4.1.1). Catalysed by pyruvate carboxylase: FrondiHNR_08340.
  Acetyl-CoA => Malonyl-CoA. ATP + Acetyl-CoA + HCO3- <=> ADP + Orthophosphate + Malonyl-CoA (R00742, EC 6.4.1.2). Catalysed by acetyl-CoA/propionyl-CoA/long-chain acyl-CoA carboxylase, biotin carboxylase, biotin carboxyl carrier protein: FrondiHNR_03765.
  Acetyl-CoA => alpha-Isopropylmalate. alpha-Isopropylmalate + CoA <=> Acetyl-CoA + 3-Methyl-2-oxobutanoic acid + H2O (R01213, EC 2.3.3.13). Catalysed by 2-isopropylmalate synthase: FrondiHNR_00050, leuA (FrondiHNR_07840).
  Phosphoenolpyruvate => Pyruvate. Nucleoside triphosphate + Pyruvate <=> NDP + Phosphoenolpyruvate (R02320, EC 2.7.1.40). Catalysed by pyruvate kinase: pyk.
  Oxaloacetate <=> Phosphoenolpyruvate. GTP + Oxaloacetate <=> GDP + Phosphoenolpyruvate + CO2 (R00431, EC 4.1.1.32). Catalysed by phosphoenolpyruvate carboxykinase (GTP): FrondiHNR_04815.
  Oxaloacetate <=> Phosphoenolpyruvate. ITP + Oxaloacetate <=> IDP + Phosphoenolpyruvate + CO2 (R00726, EC 4.1.1.32). Catalysed by phosphoenolpyruvate carboxykinase (GTP): FrondiHNR_04815.
  (S)-Malate <=> Fumarate. (S)-Malate <=> Fumarate + H2O (R01082, EC 4.2.1.2). Catalysed by fumarate hydratase, class II: FrondiHNR_05235.
  (S)-Malate <=> Oxaloacetate. (S)-Malate + FAD <=> Oxaloacetate + FADH2 (R01257, EC 1.1.5.4). Catalysed by malate dehydrogenase (quinone): FrondiHNR_10035.
  (S)-Lactate => Pyruvate. (S)-Lactate + 2 Ferricytochrome c <=> Pyruvate + 2 Ferrocytochrome c + 2 H+ (R00196, EC 1.1.2.3). Catalysed by L-lactate dehydrogenase (cytochrome): FrondiHNR_12190.
  Acetaldehyde <=> Acetate. Acetaldehyde + NAD+ + H2O <=> Acetate + NADH + H+ (R00710, EC 1.2.1.3). Catalysed by aldehyde dehydrogenase (NAD+): FrondiHNR_10410.
  Ethanol <=> Acetaldehyde. Ethanol + NAD+ <=> Acetaldehyde + NADH + H+ (R00754, EC 1.1.1.1). Catalysed by alcohol dehydrogenase, propanol-preferring: FrondiHNR_07065.

Modules complete in this genome
  Phosphate acetyltransferase-acetate kinase pathway, acetyl-CoA => acetate (M00579)
  Pyruvate oxidation, pyruvate => acetyl-CoA (M00307)
